A KEGG organism pathway
Organism: Orrella dioscoreae (Prokaryotes > Bacteria > Betaproteobacteria > Orrella)
The steps and any description are KEGG's general ones. This genome's genes are matched to them by orthology.

Reaction sequence 1:
Step 1: Oxaloacetate + Propanoyl-CoA <=> 2-Methylcitrate. 2-Methylcitrate + CoA <=> Propanoyl-CoA + Oxaloacetate + H2O (R00931, EC 2.3.3.5). Catalysed by 2-methylcitrate synthase: ODI_R2888.
Step 2: 2-Methylcitrate => 2-Methyl-trans-aconitate. 2-Methylcitrate <=> 2-Methyl-trans-aconitate + H2O (R11263, EC 4.2.1.117). Catalysed by 2-methylcitrate dehydratase (2-methyl-trans-aconitate forming): ODI_R1102.
Step 3: 2-Methyl-trans-aconitate <=> (Z)-But-2-ene-1,2,3-tricarboxylate (R11264, EC 5.3.3.-). Catalysed by 2-methylaconitate isomerase: ODI_R1103.
* Alternative to steps 2-3: 2-Methylcitrate => (Z)-But-2-ene-1,2,3-tricarboxylate. 2-Methylcitrate <=> (Z)-But-2-ene-1,2,3-tricarboxylate + H2O (R04424, EC 4.2.1.79). Catalysed by 2-methylcitrate dehydratase: ODI_R2889.
Step 4: (Z)-But-2-ene-1,2,3-tricarboxylate <=> (2S,3R)-3-Hydroxybutane-1,2,3-tricarboxylate. (2S,3R)-3-Hydroxybutane-1,2,3-tricarboxylate <=> (Z)-But-2-ene-1,2,3-tricarboxylate + H2O (R04425, EC 4.2.1.99). Catalysed by aconitate hydratase 2 / 2-methylisocitrate dehydratase: ODI_R2894; aconitate hydratase A / 2-methylisocitrate dehydratase: ODI_R2897.
Step 5: (2S,3R)-3-Hydroxybutane-1,2,3-tricarboxylate <=> Succinate. (2S,3R)-3-Hydroxybutane-1,2,3-tricarboxylate <=> Pyruvate + Succinate (R00409, EC 4.1.3.30). Catalysed by isocitrate/methylisocitrate lyase: ODI_R2788; methylisocitrate lyase: ODI_R2887.
Step 6: Succinate => Fumarate. Quinone + Succinate <=> Hydroquinone + Fumarate (R02164, EC 1.3.5.1). Catalysed by succinate dehydrogenase flavoprotein subunit: ODI_R2882; succinate dehydrogenase iron-sulfur subunit: ODI_R2881; succinate dehydrogenase cytochrome b subunit: ODI_R2884; succinate dehydrogenase membrane anchor subunit: ODI_R2883.
Step 7: Fumarate => (S)-Malate. (S)-Malate <=> Fumarate + H2O (R01082, EC 4.2.1.2). Catalysed by fumarate hydratase, class I: ODI_R1050, ODI_R3474; fumarate hydratase, class II: ODI_R3237.
Step 8: (S)-Malate => Oxaloacetate. (S)-Malate + NAD+ <=> Oxaloacetate + NADH + H+ (R00342, EC 1.1.1.37). Catalysed by malate dehydrogenase: ODI_R2886. Alternatively: (S)-Malate + Quinone <=> Oxaloacetate + Hydroquinone (R00361, EC 1.1.5.4). Catalysed by malate dehydrogenase (quinone): ODI_R2062.

Further reactions:
* Propenoyl-CoA <=> 3-Hydroxypropionyl-CoA. 3-Hydroxypropionyl-CoA <=> Propenoyl-CoA + H2O (R03045, EC 4.2.1.17). Catalysed by enoyl-CoA hydratase: ODI_R4122; 3-hydroxyacyl-CoA dehydrogenase / enoyl-CoA hydratase / 3-hydroxybutyryl-CoA epimerase: ODI_R2940.
* 3-Oxopropanoate => Acetyl-CoA. 3-Oxopropanoate + CoA + NAD+ <=> Acetyl-CoA + CO2 + NADH + H+ (R00705, EC 1.2.1.18, 1.2.1.27). Catalysed by malonate-semialdehyde dehydrogenase (acetylating) / methylmalonate-semialdehyde dehydrogenase: ODI_R1446, ODI_R2518.
* 3-Oxopropanoate => Acetyl-CoA. 3-Oxopropanoate + CoA + NADP+ <=> Acetyl-CoA + CO2 + NADPH + H+ (R00706, EC 1.2.1.18). Catalysed by malonate-semialdehyde dehydrogenase (acetylating) / methylmalonate-semialdehyde dehydrogenase: ODI_R1446, ODI_R2518.
* Propanoyl-CoA => (S)-Methylmalonyl-CoA. ATP + Propanoyl-CoA + HCO3- <=> ADP + Orthophosphate + (S)-Methylmalonyl-CoA (R01859, EC 6.4.1.3). Catalysed by acetyl-CoA/propionyl-CoA/long-chain acyl-CoA carboxylase, biotin carboxylase, biotin carboxyl carrier protein: ODI_R3843.
* Propanoyl-CoA <=> Propionyladenylate. Propionyladenylate + CoA <=> AMP + Propanoyl-CoA (R00926, EC 6.2.1.1, 6.2.1.17). Catalysed by acetyl-CoA synthetase: ODI_R1455, ODI_R1475; propionyl-CoA synthetase: ODI_R1452.
* Propionyladenylate <=> Propanoate. ATP + Propanoate <=> Diphosphate + Propionyladenylate (R01354, EC 6.2.1.1, 6.2.1.17). Catalysed by acetyl-CoA synthetase: ODI_R1455, ODI_R1475; propionyl-CoA synthetase: ODI_R1452.
* Propanoyl phosphate <=> Propanoyl-CoA. Propanoyl-CoA + Orthophosphate <=> Propanoyl phosphate + CoA (R00921, EC 2.3.1.8). Catalysed by phosphate acetyltransferase: ODI_R3364.
* Enzyme N6-(dihydrolipoyl)lysine => Enzyme N6-(lipoyl)lysine. Enzyme N6-(dihydrolipoyl)lysine + NAD+ <=> Enzyme N6-(lipoyl)lysine + NADH + H+ (R07618, EC 1.8.1.4). Catalysed by dihydrolipoyl dehydrogenase: ODI_R2423, ODI_R2433, ODI_R2874.
* Propanoate <=> Propanoyl phosphate. ATP + Propanoate <=> ADP + Propanoyl phosphate (R01353, EC 2.7.2.1). Catalysed by acetate kinase: ODI_R3365.
* 3-Oxopropanoate <=> beta-Alanine. L-Alanine + 3-Oxopropanoate <=> Pyruvate + beta-Alanine (R00907, EC 2.6.1.18). Catalysed by beta-alanine--pyruvate transaminase: ODI_R2293.
* Acetyl-CoA => Malonyl-CoA. ATP + Acetyl-CoA + HCO3- <=> ADP + Orthophosphate + Malonyl-CoA (R00742, EC 6.4.1.2). Catalysed by acetyl-CoA carboxylase, biotin carboxylase subunit: ODI_R0688, ODI_R1644, ODI_R4037; acetyl-CoA carboxylase carboxyl transferase subunit alpha: ODI_R3054; acetyl-CoA carboxylase carboxyl transferase subunit beta: ODI_R1408; acetyl-CoA carboxylase biotin carboxyl carrier protein: ODI_R0687, ODI_R1645, ODI_R4036; acetyl-CoA/propionyl-CoA/long-chain acyl-CoA carboxylase, biotin carboxylase, biotin carboxyl carrier protein: ODI_R3843.
* (S)-Methylmalonate semialdehyde => Propanoyl-CoA. (S)-Methylmalonate semialdehyde + CoA + NAD+ <=> Propanoyl-CoA + CO2 + NADH + H+ (R00935, EC 1.2.1.27). Catalysed by malonate-semialdehyde dehydrogenase (acetylating) / methylmalonate-semialdehyde dehydrogenase: ODI_R1446, ODI_R2518.
* Succinate <=> Succinyl-CoA. ATP + Succinate + CoA <=> ADP + Orthophosphate + Succinyl-CoA (R00405, EC 6.2.1.5). Catalysed by succinyl-CoA synthetase alpha subunit: ODI_R2004; succinyl-CoA synthetase beta subunit: ODI_R2003.
* 2-Hydroxybutanoic acid <=> 2-Oxobutanoate. 2-Hydroxybutanoic acid + NAD+ <=> 2-Oxobutanoate + NADH + H+ (R01000, EC 1.1.1.27). Catalysed by L-lactate dehydrogenase: ODI_R0485.

Compounds on the reference map, across all species:
Acetyl-CoA; Oxaloacetate; Succinate; Thiamin diphosphate; Malonyl-CoA; Succinyl-CoA; beta-Alanine; Propanoyl-CoA; 2-Oxobutanoate; Glycerone phosphate; Propanoate; (S)-Lactate; 3-Oxopropanoate; (S)-Lactaldehyde; Propanal; Acrylic acid; Methylglyoxal; Propane-1,2-diol; (S)-Methylmalonyl-CoA; Propynoate; Lactoyl-CoA; Propenoyl-CoA; 3-Hydroxypropanoate; (R)-Methylmalonyl-CoA; Methylmalonate; 2-Methylcitrate; beta-Alanyl-CoA; Propanoyl phosphate; (Z)-But-2-ene-1,2,3-tricarboxylate; (2S,3R)-3-Hydroxybutane-1,2,3-tricarboxylate; Hydroxyacetone; 3-Hydroxypropionyl-CoA; Propane-1-ol; Propionyladenylate; 2-Hydroxybutanoic acid; 3-Oxopropionyl-CoA; (S)-Methylmalonate semialdehyde; Enzyme N6-(lipoyl)lysine; Enzyme N6-(dihydrolipoyl)lysine; 2-(alpha-Hydroxypropyl)thiamine diphosphate; Enzyme N6-(S-propyldihydrolipoyl)lysine; 2-Methyl-trans-aconitate

Name of this pathway: Propanoate metabolism - Orrella dioscoreae
KEGG pathway odi00640
Class: Metabolism > Carbohydrate metabolism

Modules complete in this genome:
* Methylcitrate cycle (M00982)

Related pathways:
* Glycolysis / Gluconeogenesis; Citrate cycle (TCA cycle); Glycine, serine and threonine metabolism; Cysteine and methionine metabolism; Valine, leucine and isoleucine degradation; beta-Alanine metabolism; Pyruvate metabolism; C5-Branched dibasic acid metabolism; Pantothenate and CoA biosynthesis
